Tetrahydrofolate interconversion in Neisseria iguanae

Class: One-carbon metabolism. Proteins placed by automatic annotation (unreviewed entries).

Member: glycine hydroxymethyltransferase (EC 2.1.2.1). Genes: glyA (C7N83_00030, A0A2P7U3D5)
  (6R)-5,10-methylene-5,6,7,8-tetrahydrofolate + glycine + H2O = (6S)-5,6,7,8-tetrahydrofolate + L-serine [RHEA:15481]
Member: methylenetetrahydrofolate reductase (NADH) (EC 1.5.1.54); methylenetetrahydrofolate reductase [NAD(P)H] (EC 1.5.1.20). Genes: C7N83_13360 (A0A2P7TWY5)
  (6S)-5-methyl-5,6,7,8-tetrahydrofolate + NAD(+) = (6R)-5,10-methylene-5,6,7,8-tetrahydrofolate + NADH + H(+) [RHEA:19821]
Member: formate--tetrahydrofolate ligase (EC 6.3.4.3). Genes: fhs (C7N83_05840, A0A2P7U0L5)
  (6S)-5,6,7,8-tetrahydrofolate + formate + ATP = (6R)-10-formyltetrahydrofolate + ADP + phosphate [RHEA:20221]
Member: methenyltetrahydrofolate cyclohydrolase (EC 3.5.4.9); methylenetetrahydrofolate dehydrogenase (NADP(+)) (EC 1.5.1.5). Genes: folD (C7N83_00865, A0A2P7U345)
  (6R)-5,10-methenyltetrahydrofolate + H2O = (6R)-10-formyltetrahydrofolate + H(+) [RHEA:23700]
  (6R)-5,10-methylene-5,6,7,8-tetrahydrofolate + NADP(+) = (6R)-5,10-methenyltetrahydrofolate + NADPH [RHEA:22812]
